Pyruvate metabolism - Xanthomonas prunicola
KEGG pathway xpr00620
Organism: Xanthomonas prunicola (Prokaryotes > Bacteria > other Gammaproteobacteria > Xanthomonas)
Derived from the reference map by orthology, which does not show that the pathway is active here.
Class: Metabolism > Carbohydrate metabolism

Pyruvate oxidation, pyruvate => acetyl-CoA (module M00307, complete in this genome):
(1) Pyruvate + Thiamin diphosphate => 2-(alpha-Hydroxyethyl)thiamine diphosphate. Pyruvate + Thiamin diphosphate <=> 2-(alpha-Hydroxyethyl)thiamine diphosphate + CO2 (R00014, EC 1.2.4.1). Catalysed by pyruvate dehydrogenase E1 component: aceE (MUG10_07390).
(2) 2-(alpha-Hydroxyethyl)thiamine diphosphate + Enzyme N6-(lipoyl)lysine <=> [Dihydrolipoyllysine-residue acetyltransferase] S-acetyldihydrolipoyllysine + Thiamin diphosphate (R03270, EC 1.2.4.1). Catalysed by pyruvate dehydrogenase E1 component: aceE.
(3) [Dihydrolipoyllysine-residue acetyltransferase] S-acetyldihydrolipoyllysine <=> Acetyl-CoA + Enzyme N6-(dihydrolipoyl)lysine. Acetyl-CoA + Enzyme N6-(dihydrolipoyl)lysine <=> CoA + [Dihydrolipoyllysine-residue acetyltransferase] S-acetyldihydrolipoyllysine (R02569, EC 2.3.1.12). Catalysed by pyruvate dehydrogenase E2 component (dihydrolipoyllysine-residue acetyltransferase): MUG10_13625.
Alternative to steps 1-3: Pyruvate => Acetyl-CoA. Pyruvate + CoA + NAD+ <=> Acetyl-CoA + CO2 + NADH + H+ (R00209, EC 1.2.1.104). Catalysed by pyruvate dehydrogenase E1 component: aceE; dihydrolipoyl dehydrogenase: lpdA (MUG10_13635), lpdA (MUG10_01760); pyruvate dehydrogenase E2 component (dihydrolipoyllysine-residue acetyltransferase): MUG10_13625.
(4) Enzyme N6-(dihydrolipoyl)lysine <=> Enzyme N6-(lipoyl)lysine. Enzyme N6-(dihydrolipoyl)lysine + NAD+ <=> Enzyme N6-(lipoyl)lysine + NADH + H+ (R07618, EC 1.8.1.4). Catalysed by dihydrolipoyl dehydrogenase: lpdA.

CAM (Crassulacean acid metabolism), dark (module M00168, complete in this genome):
(1) Phosphoenolpyruvate + CO2 => Oxaloacetate. Orthophosphate + Oxaloacetate <=> H2O + Phosphoenolpyruvate + CO2 (R00345, EC 4.1.1.31). Catalysed by phosphoenolpyruvate carboxylase: ppc (MUG10_05965).
(2) Oxaloacetate <=> (S)-Malate. (S)-Malate + NAD+ <=> Oxaloacetate + NADH + H+ (R00342, EC 1.1.1.37). Catalysed by malate dehydrogenase: MUG10_05035.

Further reactions:
(S)-Malate <=> Pyruvate + CO2. (S)-Malate + NADP+ <=> Pyruvate + CO2 + NADPH + H+ (R00216, EC 1.1.1.40). Catalysed by malate dehydrogenase (oxaloacetate-decarboxylating)(NADP+): MUG10_14435.
Pyruvate <=> Phosphoenolpyruvate. ATP + Pyruvate + H2O <=> AMP + Phosphoenolpyruvate + Orthophosphate (R00199, EC 2.7.9.2). Catalysed by pyruvate, water dikinase: ppsA (MUG10_20280).
Phosphoenolpyruvate => Pyruvate. ATP + Pyruvate <=> ADP + Phosphoenolpyruvate (R00200, EC 2.7.1.40). Catalysed by pyruvate kinase: pyk (MUG10_15360).
Acetyl phosphate => Acetate. Acetyl phosphate + H2O <=> Acetate + Orthophosphate (R00317, EC 3.6.1.7). Catalysed by acylphosphatase: MUG10_05380.
Acetate <=> Acetyl adenylate. ATP + Acetate <=> Diphosphate + Acetyl adenylate (R00316, EC 6.2.1.1). Catalysed by acetyl-CoA synthetase: acs (MUG10_11340).
Acetyl adenylate <=> Acetyl-CoA. Acetyl adenylate + CoA <=> AMP + Acetyl-CoA (R00236, EC 6.2.1.1). Catalysed by acetyl-CoA synthetase: acs.
Acetyl-CoA => Acetoacetyl-CoA. 2 Acetyl-CoA <=> CoA + Acetoacetyl-CoA (R00238, EC 2.3.1.9). Catalysed by acetyl-CoA C-acetyltransferase: MUG10_09260, MUG10_03005.
Acetyl-CoA => (S)-Malate. (S)-Malate + CoA <=> Acetyl-CoA + H2O + Glyoxylate (R00472, EC 2.3.3.9). Catalysed by malate synthase: aceB (MUG10_09025).
Pyruvate => Acetate. Pyruvate + Ubiquinone + H2O <=> Acetate + Ubiquinol + CO2 (R03145, EC 1.2.5.1). Catalysed by pyruvate dehydrogenase (quinone): poxB (MUG10_09200).
Acetyl-CoA => Malonyl-CoA. ATP + Acetyl-CoA + HCO3- <=> ADP + Orthophosphate + Malonyl-CoA (R00742, EC 6.4.1.2). Catalysed by acetyl-CoA carboxylase, biotin carboxylase subunit: accC (MUG10_07655); acetyl-CoA carboxylase carboxyl transferase subunit alpha: MUG10_02680; acetyl-CoA carboxylase carboxyl transferase subunit beta: accD (MUG10_18315); acetyl-CoA carboxylase biotin carboxyl carrier protein: accB (MUG10_07645).
Acetyl-CoA => alpha-Isopropylmalate. alpha-Isopropylmalate + CoA <=> Acetyl-CoA + 3-Methyl-2-oxobutanoic acid + H2O (R01213, EC 2.3.3.13). Catalysed by 2-isopropylmalate synthase: MUG10_14660.
Phosphoenolpyruvate => Pyruvate. Nucleoside triphosphate + Pyruvate <=> NDP + Phosphoenolpyruvate (R02320, EC 2.7.1.40). Catalysed by pyruvate kinase: pyk.
(S)-Malate <=> Fumarate. (S)-Malate <=> Fumarate + H2O (R01082, EC 4.2.1.2). Catalysed by fumarate hydratase, class I: MUG10_02360; fumarate hydratase, class II: MUG10_01710.
(S)-Lactate => Pyruvate. (S)-Lactate + 2 Ferricytochrome c <=> Pyruvate + 2 Ferrocytochrome c + 2 H+ (R00196, EC 1.1.2.3). Catalysed by L-lactate dehydrogenase (cytochrome): lldD (MUG10_09765), MUG10_21590.
Ethanol <=> Acetaldehyde. Ethanol + NADP+ <=> Acetaldehyde + NADPH + H+ (R00746, EC 1.1.1.2). Catalysed by alcohol dehydrogenase (NADP+): MUG10_10255, MUG10_03930.
Acetaldehyde <=> Acetate. Acetaldehyde + NAD+ + H2O <=> Acetate + NADH + H+ (R00710, EC 1.2.1.3). Catalysed by aldehyde dehydrogenase (NAD+): MUG10_05665.
Ethanol <=> Acetaldehyde. Ethanol + NAD+ <=> Acetaldehyde + NADH + H+ (R00754, EC 1.1.1.1). Catalysed by S-(hydroxymethyl)glutathione dehydrogenase / alcohol dehydrogenase: MUG10_14180, MUG10_06910.
(R)-S-Lactoylglutathione => (R)-Lactate. (R)-S-Lactoylglutathione + H2O <=> Glutathione + (R)-Lactate (R01736, EC 3.1.2.6). Catalysed by hydroxyacylglutathione hydrolase: gloB (MUG10_04450).
(R)-S-Lactoylglutathione <=> Methylglyoxal. (R)-S-Lactoylglutathione <=> Glutathione + Methylglyoxal (R02530, EC 4.4.1.5). Catalysed by lactoylglutathione lyase: gloA (MUG10_13775).

Other genes on the map:
MUG10_18255: D-glycerate dehydrogenase [K00090; EC 1.1.1.79, 1.1.1.81, 1.1.1.215]

Compounds on the reference map, across all species:
Pyruvate; Acetyl-CoA; Acetate; Oxaloacetate; Succinate; Formate; Thiamin diphosphate; Phosphoenolpyruvate; Malonyl-CoA; Acetaldehyde; Fumarate; (S)-Malate; (S)-Lactate; Acetyl phosphate; (R)-Lactate; Acetoacetyl-CoA; (S)-Lactaldehyde; Ethanol; Methylglyoxal; (R)-Lactaldehyde; (R)-2-Hydroxybutane-1,2,4-tricarboxylate; (R)-2-Ethylmalate; alpha-Isopropylmalate; Acetylenedicarboxylate; (R)-S-Lactoylglutathione; 2-Hydroxyethylenedicarboxylate; 2-(alpha-Hydroxyethyl)thiamine diphosphate; Acetyl adenylate; 2-Propylmalate; Enzyme N6-(lipoyl)lysine; Enzyme N6-(dihydrolipoyl)lysine; [Dihydrolipoyllysine-residue acetyltransferase] S-acetyldihydrolipoyllysine

Modules complete in this genome:
CAM (Crassulacean acid metabolism), dark (M00168)
Pyruvate oxidation, pyruvate => acetyl-CoA (M00307)

Related pathways:
Glycolysis / Gluconeogenesis; Citrate cycle (TCA cycle); Fatty acid biosynthesis; Alanine, aspartate and glutamate metabolism; Glycine, serine and threonine metabolism; Valine, leucine and isoleucine biosynthesis; Lysine biosynthesis; Glyoxylate and dicarboxylate metabolism; Propanoate metabolism; Butanoate metabolism; Nicotinate and nicotinamide metabolism
